Pyruvate metabolism - Actinobaculum sp. 313
KEGG pathway actt00620
Organism: Actinobaculum sp. 313 (Prokaryotes > Bacteria > Actinomycetota > Actinobaculum)
Derived from the reference map by orthology, which does not show that the pathway is active here.
Class: Metabolism > Carbohydrate metabolism

Pyruvate oxidation, pyruvate => acetyl-CoA (module M00307, complete in this genome)
(1) Pyruvate + Thiamin diphosphate => 2-(alpha-Hydroxyethyl)thiamine diphosphate. Pyruvate + Thiamin diphosphate <=> 2-(alpha-Hydroxyethyl)thiamine diphosphate + CO2 (R00014, EC 1.2.4.1). Catalysed by pyruvate dehydrogenase E1 component: aceE (DDD63_07125).
(2) 2-(alpha-Hydroxyethyl)thiamine diphosphate + Enzyme N6-(lipoyl)lysine <=> [Dihydrolipoyllysine-residue acetyltransferase] S-acetyldihydrolipoyllysine + Thiamin diphosphate (R03270, EC 1.2.4.1). Catalysed by pyruvate dehydrogenase E1 component: aceE.
(3) [Dihydrolipoyllysine-residue acetyltransferase] S-acetyldihydrolipoyllysine <=> Acetyl-CoA + Enzyme N6-(dihydrolipoyl)lysine. Acetyl-CoA + Enzyme N6-(dihydrolipoyl)lysine <=> CoA + [Dihydrolipoyllysine-residue acetyltransferase] S-acetyldihydrolipoyllysine (R02569, EC 2.3.1.12). Catalysed by pyruvate dehydrogenase E2 component (dihydrolipoyllysine-residue acetyltransferase): sucB (DDD63_07010).
* Alternative to steps 1-3: Pyruvate => Acetyl-CoA. Pyruvate + CoA + NAD+ <=> Acetyl-CoA + CO2 + NADH + H+ (R00209, EC 1.2.1.104). Catalysed by pyruvate dehydrogenase E1 component: aceE; dihydrolipoyl dehydrogenase: lpdA (DDD63_07005); pyruvate dehydrogenase E2 component (dihydrolipoyllysine-residue acetyltransferase): sucB. Alternatively: 2 Reduced ferredoxin + Acetyl-CoA + CO2 + 2 H+ <=> 2 Oxidized ferredoxin + Pyruvate + CoA (R01196, EC 1.2.7.1). Catalysed by pyruvate ferredoxin oxidoreductase alpha subunit: porA (DDD63_05660); pyruvate ferredoxin oxidoreductase beta subunit: DDD63_05665; pyruvate ferredoxin oxidoreductase gamma subunit: DDD63_05655.
(4) Enzyme N6-(dihydrolipoyl)lysine <=> Enzyme N6-(lipoyl)lysine. Enzyme N6-(dihydrolipoyl)lysine + NAD+ <=> Enzyme N6-(lipoyl)lysine + NADH + H+ (R07618, EC 1.8.1.4). Catalysed by dihydrolipoyl dehydrogenase: lpdA.

Phosphate acetyltransferase-acetate kinase pathway, acetyl-CoA => acetate (module M00579, complete in this genome)
(1) Acetyl-CoA <=> Acetyl phosphate. Acetyl-CoA + Orthophosphate <=> CoA + Acetyl phosphate (R00230, EC 2.3.1.8). Catalysed by phosphate acetyltransferase: DDD63_04120.
(2) Acetyl phosphate <=> Acetate. ATP + Acetate <=> ADP + Acetyl phosphate (R00315, EC 2.7.2.1). Catalysed by acetate kinase: DDD63_04115.

Further reactions
* Oxaloacetate <=> (S)-Malate. (S)-Malate + NAD+ <=> Oxaloacetate + NADH + H+ (R00342, EC 1.1.1.37). Catalysed by malate dehydrogenase: DDD63_04425.
* Acetyl-CoA + Formate <=> Pyruvate. Acetyl-CoA + Formate <=> CoA + Pyruvate (R00212, EC 2.3.1.54). Catalysed by formate C-acetyltransferase: pflB (DDD63_08415).
* Acetyl-CoA <=> Acetate. Acetyl-CoA + Propanoate <=> Acetate + Propanoyl-CoA (R00928, EC 2.8.3.1). Catalysed by propionate CoA-transferase: DDD63_10505.
* Acetyl-CoA => alpha-Isopropylmalate. alpha-Isopropylmalate + CoA <=> Acetyl-CoA + 3-Methyl-2-oxobutanoic acid + H2O (R01213, EC 2.3.3.13). Catalysed by 2-isopropylmalate synthase: DDD63_08685, leuA (DDD63_05575).
* Oxaloacetate <=> Phosphoenolpyruvate. GTP + Oxaloacetate <=> GDP + Phosphoenolpyruvate + CO2 (R00431, EC 4.1.1.32). Catalysed by phosphoenolpyruvate carboxykinase (GTP): DDD63_10355.
* Oxaloacetate <=> Phosphoenolpyruvate. ITP + Oxaloacetate <=> IDP + Phosphoenolpyruvate + CO2 (R00726, EC 4.1.1.32). Catalysed by phosphoenolpyruvate carboxykinase (GTP): DDD63_10355.
* (S)-Malate <=> Fumarate. (S)-Malate <=> Fumarate + H2O (R01082, EC 4.2.1.2). Catalysed by fumarate hydratase, class II: fumC (DDD63_08890).
* (R)-S-Lactoylglutathione => (R)-Lactate. (R)-S-Lactoylglutathione + H2O <=> Glutathione + (R)-Lactate (R01736, EC 3.1.2.6). Catalysed by hydroxyacylglutathione hydrolase: DDD63_04300.

Compounds on the reference map, across all species
Pyruvate; Acetyl-CoA; Acetate; Oxaloacetate; Succinate; Formate; Thiamin diphosphate; Phosphoenolpyruvate; Malonyl-CoA; Acetaldehyde; Fumarate; (S)-Malate; (S)-Lactate; Acetyl phosphate; (R)-Lactate; Acetoacetyl-CoA; (S)-Lactaldehyde; Ethanol; Methylglyoxal; (R)-Lactaldehyde; (R)-2-Hydroxybutane-1,2,4-tricarboxylate; (R)-2-Ethylmalate; alpha-Isopropylmalate; Acetylenedicarboxylate; (R)-S-Lactoylglutathione; 2-Hydroxyethylenedicarboxylate; 2-(alpha-Hydroxyethyl)thiamine diphosphate; Acetyl adenylate; 2-Propylmalate; Enzyme N6-(lipoyl)lysine; Enzyme N6-(dihydrolipoyl)lysine; [Dihydrolipoyllysine-residue acetyltransferase] S-acetyldihydrolipoyllysine

Modules complete in this genome
* Phosphate acetyltransferase-acetate kinase pathway, acetyl-CoA => acetate (M00579)
* Pyruvate oxidation, pyruvate => acetyl-CoA (M00307)

Related pathways
* Glycolysis / Gluconeogenesis; Citrate cycle (TCA cycle); Fatty acid biosynthesis; Alanine, aspartate and glutamate metabolism; Glycine, serine and threonine metabolism; Valine, leucine and isoleucine biosynthesis; Lysine biosynthesis; Glyoxylate and dicarboxylate metabolism; Propanoate metabolism; Butanoate metabolism; Nicotinate and nicotinamide metabolism
